# MAPK signaling pathway - fly - Puma concolor (puma)
KEGG pathway pcoo04013
Organism: Puma concolor (puma) (Eukaryotes > Animals > Mammals > Carnivora)
Projected from a reference pathway through KEGG orthologs, so not all of it need apply to this organism.
Class: Environmental Information Processing > Signal transduction

[Interactions and regulation (reference wiring, genes placed by orthology)]
* EGFR activates SHC1.
* SHC1 activates SOS2/SOS1.
* SOS2/SOS1 activates KRAS.
* KRAS activates BRAF.
* BRAF binds YWHAZ/YWHAQ/YWHAB.
* BRAF phosphorylates MAP2K1.
* MAP2K1 phosphorylates MAPK3/MAPK1.
* MAPK3/MAPK1 inhibits CIC, TLE6 group (TLE6, TLE2, TLE3, TLE7, TLE4, TLE1) and ETV7/ETV6 by phosphorylation.
* MAPK3/MAPK1 phosphorylates ETS1.
* ETS1 induces expression of PROX1.
* TLE6 group represses expression of NR2E1.
* CIC represses expression of NR2E1.
* ETV7/ETV6 represses expression of PROX1.
* RASA1 inhibits KRAS.
* ROS1 activates GRB2 and PTPN11/112848412 [PTPN11].
* GRB2 activates SOS2/SOS1.
* PTPN11/112848412 [PTPN11] activates GRB2.
* SPRY2 inhibits GRB2.
* SPRY2 activates RASA3.
* RASA3 inhibits KRAS.
* PPP2CA/PPP2CB dephosphorylates KSR2 and BRAF.
* KSR2 binds YWHAZ/YWHAQ/YWHAB.
* CNKSR2 activates BRAF.
* CNKSR2 binds SAMD12/SAMD10.
* IPO7 activates MAPK3/MAPK1.
* XPO1 inhibits ETV7/ETV6.
* SIAH1/112871683 [SIAH1] binds TBL1XR1/TBL1X.
* SIAH1/112871683 [SIAH1] activates UBE2D1/UBE2D3/UBE2D2.
* FRK phosphorylates DOK2.
* SRC phosphorylates DOK2.
* TEC phosphorylates DOK2.
* RREB1 inhibits JUN.
* JUN induces expression of BMP4, PFN2 group (PFN2, PFN3, PFN4, 112870752 [PFN]) and DUSP10.
* DUSP10 inhibits MAPK8/MAPK10/MAPK9 by dephosphorylation.
* MAPK8/MAPK10/MAPK9 phosphorylates JUN.
* MAPK8/MAPK10/MAPK9 inhibits ETV7/ETV6 by phosphorylation.
* ETV7/ETV6 represses expression of BMP4, PFN2 group and DUSP10.
* RAC1 activates TNIK and MAP3K9.
* TNIK phosphorylates MAP3K9 and MAP3K7.
* TNIK binds TRAF6.
* TRAF6 binds MAP3K7.
* MAP3K7 phosphorylates MAP2K4.
* MAP2K4 phosphorylates MAPK8/MAPK10/MAPK9.
* PPM1B inhibits MAP3K9 and MAP3K7 by dephosphorylation.
* STRN4/STRN3/STRN binds MAPK8/MAPK10/MAPK9 and JUN.
* CYLD activates TRAF6.
* TAB2 binds TRAF6 and MAP3K7.
* MAP3K4 phosphorylates MAP2K3.
* MAP2K3 phosphorylates MAPK13/MAPK14/MAPK12.
* MAPK13/MAPK14/MAPK12 phosphorylates ATF2 and MEF2A.
* MAPK13/MAPK14/MAPK12 indirectly induces expression of TBX2.
* ATF2 induces expression of DUOX1/DUOX2.
* MEF2A induces expression of SOD2.
* MAP3K5 phosphorylates MAP2K3.
* MAP3K7 phosphorylates MAP2K3.
* MAP3K9 phosphorylates MAP2K3.
* BMP4 activates BMPR1B.
* BMPR1B acts indirectly on MAPK13/MAPK14/MAPK12.

[Genes]
* ETS1 (112865457): protein C-ets-1 [K02678]
* SOS2 (112855446): son of sevenless homolog 2 [K03099]
* SOS1 (112864130): son of sevenless homolog 1 [K03099]
* TRAF6 (112865434): TNF receptor-associated factor 6 [K03175; EC 2.3.2.27]
* ETV7 (112862832): transcription factor ETV7 [K03211]
* ETV6 (112867865): transcription factor ETV6 [K03211]
* RASA1 (112861428): ras GTPase-activating protein 1 [K04352]
* EGFR (112860068): epidermal growth factor receptor [K04361; EC 2.7.10.1]
* GRB2 (112864567): growth factor receptor-bound protein 2 isoform X1 [K04364]
* BRAF (112866443): serine/threonine-protein kinase B-raf [K04365; EC 2.7.11.1]
* MAP2K1 (112855545): dual specificity mitogen-activated protein kinase kinase 1 [K04368; EC 2.7.12.2]
* MAPK3 (112856394): mitogen-activated protein kinase 3 [K04371; EC 2.7.11.24]
* MAPK1 (112870302): mitogen-activated protein kinase 1 [K04371; EC 2.7.11.24]
* PPP2CA (112860397): serine/threonine-protein phosphatase 2A catalytic subunit alpha isoform isoform X1 [K04382; EC 3.1.3.16]
* PPP2CB (112870013): serine/threonine-protein phosphatase 2A catalytic subunit beta isoform [K04382; EC 3.1.3.16]
* RAC1 (112859959): ras-related C3 botulinum toxin substrate 1 [K04392]
* TAB2 (112862397): TGF-beta-activated kinase 1 and MAP3K7-binding protein 2 [K04404]
* MAP3K9 (112855300): mitogen-activated protein kinase kinase kinase 9 [K04417; EC 2.7.11.25]
* MAP3K5 (112862885): mitogen-activated protein kinase kinase kinase 5 [K04426; EC 2.7.11.25]
* MAP3K7 (112861992): mitogen-activated protein kinase kinase kinase 7 isoform X1 [K04427; EC 2.7.11.25]
* MAP3K4 (112862214): mitogen-activated protein kinase kinase kinase 4 [K04428; EC 2.7.11.25]
* MAP2K4 (112857039): dual specificity mitogen-activated protein kinase kinase 4 [K04430; EC 2.7.12.2]
* MAP2K3 (112857077): dual specificity mitogen-activated protein kinase kinase 3 [K04432; EC 2.7.12.2]
* MAPK8 (112854846): mitogen-activated protein kinase 8 isoform X1 [K04440; EC 2.7.11.24]
* MAPK10 (112859092): mitogen-activated protein kinase 10 isoform X1 [K04440; EC 2.7.11.24]
* MAPK9 (112861322): mitogen-activated protein kinase 9 isoform X1 [K04440; EC 2.7.11.24]
* MAPK13 (112862836): mitogen-activated protein kinase 13 [K04441; EC 2.7.11.24]
* MAPK14 (112862837): mitogen-activated protein kinase 14 [K04441; EC 2.7.11.24]
* MAPK12 (112863384): mitogen-activated protein kinase 12 [K04441; EC 2.7.11.24]
* JUN (112872218): transcription factor AP-1 [K04448]
* ATF2 (112848765): cyclic AMP-dependent transcription factor ATF-2 isoform X1 [K04450]
* PPM1B (112869159): protein phosphatase 1B isoform X1 [K04461; EC 3.1.3.16]
* TLE6 (112852813): groucho [K04497]
* TLE2 (112852815): groucho [K04497]
* TLE3 (112855533): groucho [K04497]
* TLE7 (112857244): groucho [K04497]
* TLE4 (112868634): groucho [K04497]
* TLE1 (112868635): groucho [K04497]
* SIAH1 (112857452): E3 ubiquitin-protein ligase SIAH1 [K04506; EC 2.3.2.27]
* 112871683: E3 ubiquitin-protein ligase SIAH1 [K04506; EC 2.3.2.27]
* TBL1XR1 (112849355): transducin (beta)-like 1 [K04508]
* TBL1X (112871581): transducin (beta)-like 1 [K04508]
* SOD2 (112862357): superoxide dismutase [Mn], mitochondrial [K04564; EC 1.15.1.1]
* BMP4 (112855771): bone morphogenetic protein 4 [K04662]
* ROS1 (112862668): LOW QUALITY PROTEIN: proto-oncogene tyrosine-protein kinase ROS [K05088; EC 2.7.10.1]
* SRC (112869273): proto-oncogene tyrosine-protein kinase Src [K05704; EC 2.7.10.2]
* PFN2 (112849669): profilin-2 isoform X1 [K05759]
* PFN3 (112861515): profilin-3 [K05759]
* PFN4 (112864340): profilin-4 [K05759]
* 112870752: profilin-1-like [K05759]
* SHC1 (112851716): SHC-transforming protein 1 [K06279]
* UBE2D1 (112854458): ubiquitin-conjugating enzyme E2 D1 isoform X1 [K06689; EC 2.3.2.23]
* UBE2D3 (112858368): ubiquitin-conjugating enzyme E2 D3 isoform X1 [K06689; EC 2.3.2.23]
* UBE2D2 (112860925): ubiquitin-conjugating enzyme E2 D2 [K06689; EC 2.3.2.23]
* 112848412: tyrosine-protein phosphatase non-receptor type 11-like [K07293; EC 3.1.3.48]
* PTPN11 (112870329): tyrosine-protein phosphatase non-receptor type 11 [K07293; EC 3.1.3.48]
* TEC (112858949): tyrosine-protein kinase Tec [K07364; EC 2.7.10.2]
* KRAS (112868012): GTPase KRas isoform X1 [K07827]
* NR2E1 (112862688): nuclear receptor subfamily 2 group E member 1 [K08545]
* CYLD (112857304): ubiquitin carboxyl-terminal hydrolase CYLD [K08601; EC 3.4.19.12]
* TNIK (112849951): TRAF2 and NCK-interacting protein kinase [K08840; EC 2.7.11.1]
* FRK (112862281): tyrosine-protein kinase FRK [K08892; EC 2.7.10.2]
* MEF2A (112855949): myocyte-specific enhancer factor 2A isoform X1 [K09260]
* TBX2 (112853347): LOW QUALITY PROTEIN: T-box transcription factor TBX2 [K10176]
* RASA3 (112860726): Ras GTPase-activating protein 3 [K12380]
* DUOX1 (112855594): dual oxidase [K13411; EC 1.6.3.1, 1.11.1.-]
* DUOX2 (112855595): dual oxidase [K13411; EC 1.6.3.1, 1.11.1.-]
* BMPR1B (112858091): bone morphogenetic protein receptor type-1B [K13578; EC 2.7.11.30]
* XPO1 (112868878): exportin-1 [K14290]
* YWHAZ (112859599): 14-3-3 protein zeta/delta [K16197]
* YWHAQ (112864386): 14-3-3 protein theta [K16197]
* YWHAB (112869154): 14-3-3 protein beta/alpha [K16197]
* SPRY2 (112861331): protein sprouty homolog 2 [K17383]
* CNKSR2 (112871622): connector enhancer of kinase suppressor of Ras 2 [K17536]
* STRN4 (112850752): striatin-4 [K17608]
* STRN3 (112855196): striatin-3 [K17608]
* STRN (112864124): LOW QUALITY PROTEIN: striatin [K17608]
* KSR2 (112870472): kinase suppressor of Ras 2 [K18529; EC 2.7.11.1]
* RREB1 (112853682): ras-responsive element-binding protein 1 [K20210]
* PROX1 (112857857): prospero homeobox protein 1 [K20211]
* DUSP10 (112864838): dual specificity protein phosphatase 10 [K20216; EC 3.1.3.16, 3.1.3.48]
* IPO7 (112865035): importin-7 [K20223]
* CIC (112851177): LOW QUALITY PROTEIN: protein capicua homolog [K20225]
* DOK2 (112870048): docking protein 2 [K20234]
* SAMD12 (112859276): sterile alpha motif domain-containing protein 10/12 [K28209]
* SAMD10 (112869384): sterile alpha motif domain-containing protein 10/12 [K28209]
